Fatty Acid Metabolism in Micromonospora yangpuensis DSM 45577
Subsystem of EMBL GEMs Micromonospora yangpuensis DSM 45577, a genome-scale metabolic model of Micromonospora yangpuensis DSM 45577. It holds 7 reactions and 3 genes.
The model file names no subsystems; reactions are grouped by the subsystem or pathway that their identifiers have in BiGG, VMH, KEGG or MetaCyc, so a group may be only a fragment of its pathway.

- H+ + NADPH + O2 + Stearoyl-CoA (n-C18:0CoA) -> 2 H2O + NADP+ + Octadecenoyl-CoA (n-C18:1CoA) in the cytosol. Stearoyl CoA desaturase  n C180CoA   n C181CoA (EC 1.14.19.1), encoded by WP_091436551.1.
- Dodecanoate (n-C12:0) + 3 H+ + Malonyl-CoA + 2 NADPH -> CO2 + CoA + H2O + 2 NADP+ + Tetradecanoate (n-C14:0) in the cytosol. Fatty acid synthase  n C140 (EC 2.3.1.85), encoded by WP_091441685.1.
- Acyl carrier protein + Phenol palmitic coenzyme A <-> CoA + Phenol palmitic acid ACP in the cytosol. PHDCATA, no gene assigned.
- H2O + Phosphatidyl 1D myo inositol -> 1,2-Diacyl-sn-glycerol (dihexadecanoyl, n-C16:0) + H+ + 1D-myo-Inositol 1-phosphate in the cytosol. PLCD, encoded by WP_091434982.1.
- H2O + Phosphatidylethanolamine (dihexadecanoyl, n-C16:0) -> 2-Acyl-sn-glycero-3-phosphoethanolamine (n-C16:0) + H+ + Hexadecanoate (n-C16:0) in the cytosol. PLIPA1E160 (EC 3.1.1.32), no gene assigned.
- H2O + Phosphatidylethanolamine (dioctadecanoyl, n-C18:0) -> 2-Acyl-sn-glycero-3-phosphoethanolamine (n-C18:0) + H+ + Octadecanoate (n-C18:0) in the cytosol. PLIPA1E180 (EC 3.1.1.32), no gene assigned.
- 3 H+ + Malonyl-CoA + 2 NADPH + Octadecanoate (n-C18:0) -> CO2 + CoA + H2O + 2 NADP+ + Arachidic acid in the cytosol. FAS200, no gene assigned.

Genes: WP_091436551.1, WP_091441685.1, WP_091434982.1